One subsystem of EMBL GEMs Sphingobium chlorophenolicum L 1, a genome-scale metabolic model of Sphingobium chlorophenolicum L 1: 14 reactions and 1 gene.
The model file names no subsystems; reactions are grouped by the subsystem or pathway that their identifiers have in BiGG, VMH, KEGG or MetaCyc, so a group may be only a fragment of its pathway.

- CoA + C10:0-Medium-chain length Polyhydroxyalkanoate. -> (R)-Hydroxydecanoyl-CoA + Medium-chain length Polyhydroxyalkanoate growing. in the cytosol. DPHAPC100, no gene assigned.
- (R)-Hydroxydecanoyl-CoA + Medium-chain length Polyhydroxyalkanoate growing. -> CoA + C10:0-Medium-chain length Polyhydroxyalkanoate. in the cytosol. PHAPC100, encoded by WP_041390393.1.
- (R)-3-Hydroxydodecanoyl-CoA + Medium-chain length Polyhydroxyalkanoate growing. -> CoA + C12:0-Medium-chain length Polyhydroxyalkanoate. in the cytosol. PHAPC120, encoded by WP_041390393.1.
- CoA + C12:0-Medium-chain length Polyhydroxyalkanoate. -> (R)-3-Hydroxydodecanoyl-CoA + Medium-chain length Polyhydroxyalkanoate growing. in the cytosol. DPHAPC120, no gene assigned.
- (R)-Hydroxydodecanoyl-5-en-CoA + Medium-chain length Polyhydroxyalkanoate growing. -> CoA + C12:1-Medium-chain length Polyhydroxyalkanoate. in the cytosol. PHAPC121, encoded by WP_041390393.1.
- CoA + C12:1-Medium-chain length Polyhydroxyalkanoate. -> (R)-Hydroxydodecanoyl-5-en-CoA + Medium-chain length Polyhydroxyalkanoate growing. in the cytosol. DPHAPC121, no gene assigned.
- (R)-3-hydroxytetradecanoyl-coa + Medium-chain length Polyhydroxyalkanoate growing. -> CoA + C14:0-Medium-chain length Polyhydroxyalkanoate. in the cytosol. PHAPC140, encoded by WP_041390393.1.
- CoA + C14:0-Medium-chain length Polyhydroxyalkanoate. -> (R)-3-hydroxytetradecanoyl-coa + Medium-chain length Polyhydroxyalkanoate growing. in the cytosol. DPHAPC140, no gene assigned.
- (R)-3-hydroxy-cis-myristol-7-eoyl-CoA + Medium-chain length Polyhydroxyalkanoate growing. -> CoA + C14:1-Medium-chain length Polyhydroxyalkanoate. in the cytosol. PHAPC141, encoded by WP_041390393.1.
- CoA + C14:1-Medium-chain length Polyhydroxyalkanoate. -> (R)-3-hydroxy-cis-myristol-7-eoyl-CoA + Medium-chain length Polyhydroxyalkanoate growing. in the cytosol. DPHAPC141, no gene assigned.
- (R)-Hydroxyhexanoyl-CoA + Medium-chain length Polyhydroxyalkanoate growing. -> CoA + C6:0-Medium-chain length Polyhydroxyalkanoate in the cytosol. PHAPC60, encoded by WP_041390393.1.
- CoA + C6:0-Medium-chain length Polyhydroxyalkanoate -> (R)-Hydroxyhexanoyl-CoA + Medium-chain length Polyhydroxyalkanoate growing. in the cytosol. DPHAPC60, no gene assigned.
- (R)-Hydroxyoctanoyl-CoA + Medium-chain length Polyhydroxyalkanoate growing. -> CoA + C8:0-Medium-chain length Polyhydroxyalkanoate. in the cytosol. PHAPC80, encoded by WP_041390393.1.
- CoA + C8:0-Medium-chain length Polyhydroxyalkanoate. -> (R)-Hydroxyoctanoyl-CoA + Medium-chain length Polyhydroxyalkanoate growing. in the cytosol. DPHAPC80, no gene assigned.

Subsystem: PHAs Metabolism